AMP biosynthesis via salvage pathway in Pseudoscardovia suis

Class: Purine metabolism. Proteins placed by automatic annotation (unreviewed entries).

Sub-pathway: AMP from ADP
Step 1 of 1: adenylate kinase (EC 2.7.4.3). Genes: adk (PSSU_0237, A0A261F305)
  AMP + ATP = 2 ADP [RHEA:12973]

Sub-pathway: AMP from adenine
Step 1 of 1: adenine phosphoribosyltransferase (EC 2.4.2.7). Genes: apt (PSSU_1411, A0A261ERV0)
  AMP + diphosphate = 5-phospho-alpha-D-ribose 1-diphosphate + adenine [RHEA:16609]
